L-serine biosynthesis in Ascosphaera apis ARSEF 7405

Class: Amino-acid biosynthesis. Proteins placed by automatic annotation (unreviewed entries).

Sub-pathway: L-serine from 3-phospho-D-glycerate
Step 2 of 3: phosphoserine transaminase (EC 2.6.1.52). Genes: AAP_00189 (A0A168DN56)
  O-phospho-L-serine + 2-oxoglutarate = 3-phosphooxypyruvate + L-glutamate [RHEA:14329]
  4-(phosphooxy)-L-threonine + 2-oxoglutarate = (R)-3-hydroxy-2-oxo-4-phosphooxybutanoate + L-glutamate [RHEA:16573]

Not placed at a step:
Other members. Genes: AAP_00536 (A0A162IQN2)
